Pathway: Lipoic acid metabolism - Bacillus paranthracis
KEGG pathway bpan00785
Organism: Bacillus paranthracis (Prokaryotes > Bacteria > Bacilli > Bacillus)
Genes are placed on KEGG's reference pathway by orthology. The organism may not use every step.
Only part of this genome's gene assignments is listed here.
Class: Metabolism > Metabolism of cofactors and vitamins

## Pyruvate oxidation, pyruvate => acetyl-CoA (module M00307, complete in this genome)
Step 1: Pyruvate + Thiamin diphosphate => 2-(alpha-Hydroxyethyl)thiamine diphosphate. Pyruvate + Thiamin diphosphate <=> 2-(alpha-Hydroxyethyl)thiamine diphosphate + CO2 (R00014, EC 1.2.4.1). Catalysed by pyruvate dehydrogenase E1 component subunit alpha: pdhA (NLJ82_19275); pyruvate dehydrogenase E1 component subunit beta: pdhB (NLJ82_19270).
Step 2: 2-(alpha-Hydroxyethyl)thiamine diphosphate + Enzyme N6-(lipoyl)lysine <=> [Dihydrolipoyllysine-residue acetyltransferase] S-acetyldihydrolipoyllysine + Thiamin diphosphate (R03270, EC 1.2.4.1). Catalysed by pyruvate dehydrogenase E1 component subunit alpha: pdhA; pyruvate dehydrogenase E1 component subunit beta: pdhB.
Step 3: [Dihydrolipoyllysine-residue acetyltransferase] S-acetyldihydrolipoyllysine => Acetyl-CoA + Enzyme N6-(dihydrolipoyl)lysine. Acetyl-CoA + Enzyme N6-(dihydrolipoyl)lysine <=> CoA + [Dihydrolipoyllysine-residue acetyltransferase] S-acetyldihydrolipoyllysine (R02569, EC 2.3.1.12). Catalysed by pyruvate dehydrogenase E2 component (dihydrolipoyllysine-residue acetyltransferase): NLJ82_13040, pdhC (NLJ82_19265).
Alternative to steps 1-3: Pyruvate => Acetyl-CoA. Pyruvate + CoA + NAD+ <=> Acetyl-CoA + CO2 + NADH + H+ (R00209, EC 1.2.1.104). Catalysed by pyruvate dehydrogenase E1 component subunit alpha: pdhA; pyruvate dehydrogenase E1 component subunit beta: pdhB; dihydrolipoyl dehydrogenase: lpdA (NLJ82_13035), lpdA (NLJ82_19260), lpdA (NLJ82_20245); pyruvate dehydrogenase E2 component (dihydrolipoyllysine-residue acetyltransferase): NLJ82_13040, pdhC.
Step 4: Enzyme N6-(dihydrolipoyl)lysine <=> Enzyme N6-(lipoyl)lysine. Enzyme N6-(dihydrolipoyl)lysine + NAD+ <=> Enzyme N6-(lipoyl)lysine + NADH + H+ (R07618, EC 1.8.1.4). Catalysed by dihydrolipoyl dehydrogenase: lpdA.

## Glycine cleavage system (module M00621, complete in this genome)
Step 1: Glycine + Lipoylprotein <=> [Protein]-S8-aminomethyldihydrolipoyllysine + CO2 (R03425, EC 1.4.4.2). Catalysed by glycine cleavage system P protein (glycine dehydrogenase) subunit 1: gcvPA (NLJ82_20550); glycine cleavage system P protein (glycine dehydrogenase) subunit 2: gcvPB (NLJ82_20545).
Step 2: [Protein]-S8-aminomethyldihydrolipoyllysine + Tetrahydrofolate <=> Dihydrolipoylprotein + 5,10-Methylenetetrahydrofolate + Ammonia (R04125, EC 2.1.2.10). Catalysed by glycine cleavage system T protein (aminomethyltransferase): gcvT (NLJ82_20555).
Step 3: Dihydrolipoylprotein <=> Lipoylprotein. Dihydrolipoylprotein + NAD+ <=> Lipoylprotein + NADH + H+ (R03815, EC 1.8.1.4). Catalysed by dihydrolipoyl dehydrogenase: lpdA.
Step 4: From the substrate of step 2: Glycine + Tetrahydrofolate => Ammonia + 5,10-Methylenetetrahydrofolate. Glycine + Tetrahydrofolate + NAD+ <=> 5,10-Methylenetetrahydrofolate + Ammonia + CO2 + NADH + H+ (R01221, EC 1.4.1.27). Catalysed by glycine cleavage system P protein (glycine dehydrogenase) subunit 1: gcvPA; glycine cleavage system P protein (glycine dehydrogenase) subunit 2: gcvPB; dihydrolipoyl dehydrogenase: lpdA; glycine cleavage system T protein (aminomethyltransferase): gcvT; glycine cleavage system H protein: gcvH (NLJ82_24505).

## Lipoic acid biosynthesis, animals and bacteria, octanoyl-ACP => dihydrolipoyl-H => dihydrolipoyl-E2 (module M00883, complete in this genome)
Step 1: Octanoyl-[acp] => [Glycine cleavage system H]-N6-octanoyl-L-lysine. Reaction R12428.
Step 2: [Glycine cleavage system H]-N6-octanoyl-L-lysine => Dihydrolipoylprotein. [Glycine cleavage system H]-N6-octanoyl-L-lysine + [Fe-S] cluster scaffold protein carrying a [4Fe-4S]2+ cluster + 2 S-Adenosyl-L-methionine + 2 Reduced [2Fe-2S] ferredoxin + 8 H+ <=> Dihydrolipoylprotein + [Fe-S] cluster scaffold protein + 2 Hydrogen sulfide + 4 Fe2+ + 2 L-Methionine + 2 5'-Deoxyadenosine + 2 Oxidized [2Fe-2S] ferredoxin (R12424, EC 2.8.1.8). Catalysed by lipoyl synthase: lipA (NLJ82_24420).
Step 3: Dihydrolipoylprotein => Enzyme N6-(dihydrolipoyl)lysine. Dihydrolipoylprotein + Lipoyl-carrier protein E2 <=> Glycine cleavage system H + Enzyme N6-(dihydrolipoyl)lysine (R12432, EC 2.3.1.204). Catalysed by lipoyl-[GcvH]:protein N-lipoyltransferase: NLJ82_26570.

## Further reactions
[Lipoyl-carrier protein E2]-N6-octanoyl-L-lysine => Enzyme N6-(dihydrolipoyl)lysine. [Lipoyl-carrier protein E2]-N6-octanoyl-L-lysine + [Fe-S] cluster scaffold protein carrying a [4Fe-4S]2+ cluster + 2 S-Adenosyl-L-methionine + 2 Reduced [2Fe-2S] ferredoxin + 8 H+ <=> Enzyme N6-(dihydrolipoyl)lysine + [Fe-S] cluster scaffold protein + 2 Hydrogen sulfide + 4 Fe2+ + 2 L-Methionine + 2 5'-Deoxyadenosine + 2 Oxidized [2Fe-2S] ferredoxin (R12423, EC 2.8.1.8). Catalysed by lipoyl synthase: lipA.
Links Enzyme N6-(dihydrolipoyl)lysine + 2-Methylpropanoyl-CoA and [Dihydrolipoyllysine-residue (2-methylpropanoyl)transferase] S-(2-methylpropanoyl)dihydrolipoyllysine. 2-Methylpropanoyl-CoA + Enzyme N6-(dihydrolipoyl)lysine <=> CoA + [Dihydrolipoyllysine-residue (2-methylpropanoyl)transferase] S-(2-methylpropanoyl)dihydrolipoyllysine (R02662, EC 2.3.1.168). Catalysed by 2-oxoisovalerate dehydrogenase E2 component (dihydrolipoyl transacylase): NLJ82_20230.
Links Enzyme N6-(dihydrolipoyl)lysine + (S)-2-Methylbutanoyl-CoA and [Dihydrolipoyllysine-residue (2-methylpropanoyl)transferase] S-(2-methylbutanoyl)dihydrolipoyllysine. (S)-2-Methylbutanoyl-CoA + Enzyme N6-(dihydrolipoyl)lysine <=> CoA + [Dihydrolipoyllysine-residue (2-methylpropanoyl)transferase] S-(2-methylbutanoyl)dihydrolipoyllysine (R03174, EC 2.3.1.168). Catalysed by 2-oxoisovalerate dehydrogenase E2 component (dihydrolipoyl transacylase): NLJ82_20230.
Links Enzyme N6-(dihydrolipoyl)lysine + 3-Methylbutanoyl-CoA and [Dihydrolipoyllysine-residue (2-methylpropanoyl)transferase] S-(3-methylbutanoyl)dihydrolipoyllysine. 3-Methylbutanoyl-CoA + Enzyme N6-(dihydrolipoyl)lysine <=> CoA + [Dihydrolipoyllysine-residue (2-methylpropanoyl)transferase] S-(3-methylbutanoyl)dihydrolipoyllysine (R04097, EC 2.3.1.168). Catalysed by 2-oxoisovalerate dehydrogenase E2 component (dihydrolipoyl transacylase): NLJ82_20230.
2-Oxoglutarate + Thiamin diphosphate => 3-Carboxy-1-hydroxypropyl-ThPP. 2-Oxoglutarate + Thiamin diphosphate <=> 3-Carboxy-1-hydroxypropyl-ThPP + CO2 (R00621, EC 1.2.4.2). Catalysed by 2-oxoglutarate dehydrogenase E1 component: odhA (NLJ82_06540).
3-Carboxy-1-hydroxypropyl-ThPP + Enzyme N6-(lipoyl)lysine <=> [Dihydrolipoyllysine-residue succinyltransferase] S-succinyldihydrolipoyllysine + Thiamin diphosphate (R03316, EC 1.2.4.2). Catalysed by 2-oxoglutarate dehydrogenase E1 component: odhA.
Links Thiamin diphosphate + 3-Methyl-2-oxobutanoic acid and 2-Methyl-1-hydroxypropyl-ThPP. 3-Methyl-2-oxobutanoic acid + Thiamin diphosphate <=> 2-Methyl-1-hydroxypropyl-ThPP + CO2 (R07599, EC 1.2.4.4). Catalysed by 2-oxoisovalerate dehydrogenase E1 component subunit alpha: bfmBAA (NLJ82_20240); 2-oxoisovalerate dehydrogenase E1 component subunit beta: bfmBAB (NLJ82_20235).
Links 2-Methyl-1-hydroxypropyl-ThPP + Enzyme N6-(lipoyl)lysine and Thiamin diphosphate + [Dihydrolipoyllysine-residue (2-methylpropanoyl)transferase] S-(2-methylpropanoyl)dihydrolipoyllysine. 2-Methyl-1-hydroxypropyl-ThPP + Enzyme N6-(lipoyl)lysine <=> [Dihydrolipoyllysine-residue (2-methylpropanoyl)transferase] S-(2-methylpropanoyl)dihydrolipoyllysine + Thiamin diphosphate (R07600, EC 1.2.4.4). Catalysed by 2-oxoisovalerate dehydrogenase E1 component subunit alpha: bfmBAA; 2-oxoisovalerate dehydrogenase E1 component subunit beta: bfmBAB.
Links Thiamin diphosphate + 4-Methyl-2-oxopentanoate and 3-Methyl-1-hydroxybutyl-ThPP. 4-Methyl-2-oxopentanoate + Thiamin diphosphate <=> 3-Methyl-1-hydroxybutyl-ThPP + CO2 (R07601, EC 1.2.4.4). Catalysed by 2-oxoisovalerate dehydrogenase E1 component subunit alpha: bfmBAA; 2-oxoisovalerate dehydrogenase E1 component subunit beta: bfmBAB.
Links 3-Methyl-1-hydroxybutyl-ThPP + Enzyme N6-(lipoyl)lysine and Thiamin diphosphate + [Dihydrolipoyllysine-residue (2-methylpropanoyl)transferase] S-(3-methylbutanoyl)dihydrolipoyllysine. 3-Methyl-1-hydroxybutyl-ThPP + Enzyme N6-(lipoyl)lysine <=> [Dihydrolipoyllysine-residue (2-methylpropanoyl)transferase] S-(3-methylbutanoyl)dihydrolipoyllysine + Thiamin diphosphate (R07602, EC 1.2.4.4). Catalysed by 2-oxoisovalerate dehydrogenase E1 component subunit alpha: bfmBAA; 2-oxoisovalerate dehydrogenase E1 component subunit beta: bfmBAB.
Links Thiamin diphosphate + (S)-3-Methyl-2-oxopentanoic acid and 2-Methyl-1-hydroxybutyl-ThPP. (S)-3-Methyl-2-oxopentanoic acid + Thiamin diphosphate <=> 2-Methyl-1-hydroxybutyl-ThPP + CO2 (R07603, EC 1.2.4.4). Catalysed by 2-oxoisovalerate dehydrogenase E1 component subunit alpha: bfmBAA; 2-oxoisovalerate dehydrogenase E1 component subunit beta: bfmBAB.
Links 2-Methyl-1-hydroxybutyl-ThPP + Enzyme N6-(lipoyl)lysine and Thiamin diphosphate + [Dihydrolipoyllysine-residue (2-methylpropanoyl)transferase] S-(2-methylbutanoyl)dihydrolipoyllysine. 2-Methyl-1-hydroxybutyl-ThPP + Enzyme N6-(lipoyl)lysine <=> [Dihydrolipoyllysine-residue (2-methylpropanoyl)transferase] S-(2-methylbutanoyl)dihydrolipoyllysine + Thiamin diphosphate (R07604, EC 1.2.4.4). Catalysed by 2-oxoisovalerate dehydrogenase E1 component subunit alpha: bfmBAA; 2-oxoisovalerate dehydrogenase E1 component subunit beta: bfmBAB.
[Dihydrolipoyllysine-residue succinyltransferase] S-glutaryldihydrolipoyllysine => Enzyme N6-(dihydrolipoyl)lysine + Glutaryl-CoA. Glutaryl-CoA + Enzyme N6-(dihydrolipoyl)lysine <=> CoA + [Dihydrolipoyllysine-residue succinyltransferase] S-glutaryldihydrolipoyllysine (R02571, EC 2.3.1.61). Catalysed by 2-oxoglutarate dehydrogenase E2 component (dihydrolipoamide succinyltransferase): odhB (NLJ82_06535).
[Dihydrolipoyllysine-residue succinyltransferase] S-succinyldihydrolipoyllysine => Succinyl-CoA + Enzyme N6-(dihydrolipoyl)lysine. Succinyl-CoA + Enzyme N6-(dihydrolipoyl)lysine <=> CoA + [Dihydrolipoyllysine-residue succinyltransferase] S-succinyldihydrolipoyllysine (R02570, EC 2.3.1.61). Catalysed by 2-oxoglutarate dehydrogenase E2 component (dihydrolipoamide succinyltransferase): odhB.

## Modules complete in this genome
Glycine cleavage system (M00621)
Pyruvate oxidation, pyruvate => acetyl-CoA (M00307)
Lipoic acid biosynthesis, animals and bacteria, octanoyl-ACP => dihydrolipoyl-H => dihydrolipoyl-E2 (M00883)
